EMBL GEMs Paenibacillus durus DSM 1735: Transport, Outer Membrane
Organism: Paenibacillus durus DSM 1735
14 reactions and 3 genes.
The model file names no subsystems; reactions are grouped by the subsystem or pathway that their identifiers have in BiGG, VMH, KEGG or MetaCyc, so a group may be only a fragment of its pathway.

- 3-Methylbutanoic acid [extracellular space] ⇌ 3-Methylbutanoic acid [periplasm]. 3-methylbutanoic acid transport via diffusion (extracellular to periplasm), encoded by WP_042204610.1.
- 3-Oxoadipate [extracellular space] ⇌ 3-Oxoadipate [periplasm]. 3OXOADPt LPAREN ex RPAREN, no gene assigned.
- 4-Hydroxybenzaldehyde [extracellular space] ⇌ 4-Hydroxybenzaldehyde [periplasm]. 4-hydroxybenzaldehyde transport via diffusion (extracellular to periplasm), encoded by WP_042204610.1.
- Butanol [extracellular space] ⇌ Butanol [periplasm]. Butanol transport via diffusion (extracellular to periplasm), encoded by WP_042204610.1.
- Benzaldehyde [periplasm] ⇌ Benzaldehyde [extracellular space]. Benzaldehyde transport via diffusion (Extra-organism to periplasm), encoded by WP_042204610.1.
- Benzoate [extracellular space] ⇌ Benzoate [periplasm]. Benzoate transport via diffusion (extracellular to periplasm), encoded by WP_042204610.1.
- Choline sulfate [extracellular space] ⇌ Choline sulfate [periplasm]. CHOLS LPAREN ex RPAREN, encoded by WP_042205062.1.
- Chromate [extracellular space] ⇌ Chromate [periplasm]. Cromate transport via diffusion (extracellular to periplasm), encoded by WP_042204610.1.
- Guanine [extracellular space] ⇌ Guanine [periplasm]. Guanine transport via diffusion (extracellular to periplasm), encoded by WP_042204610.1.
- 4-Hydroxyphenylacetate [extracellular space] ⇌ 4-Hydroxyphenylacetate [periplasm]. 4-hydroxyphenylacetate transport via diffusion (extracellular to periplasm), encoded by WP_042205556.1.
- Isobutyrate [extracellular space] ⇌ Isobutyrate [periplasm]. Isobutyrate transport via diffusion (extracellular to periplasm), encoded by WP_042204610.1.
- Nitrogen [extracellular space] ⇌ Nitrogen [periplasm]. Nitrogen exchange, diffusion (extra-organism to periplasm), encoded by WP_042204610.1.
- Oxalate [extracellular space] ⇌ Oxalate [periplasm]. Oxalate:Formate antiporter (extracellular to periplasm), encoded by WP_042204610.1.
- Toluene [extracellular space] ⇌ Toluene [periplasm]. Toluene  outer membrane porin transport, encoded by WP_042204610.1.